Organism: Chenopodium quinoa
Source: MapMan bin assignment (PLAZA 5.0)

Genes assigned to this bin (2):
- AUR62013862
- AUR62036731

MapMan bin: Photosynthesis > photophosphorylation > Cytb6/f to PS-I electron carriers > plastocyanin copper-protein (PetE)
Identifier: 1.1.3.1
Parent bin: Photosynthesis > photophosphorylation > Cytb6/f to PS-I electron carriers
